Organism: Trifolium pratense
Source: MapMan bin assignment (PLAZA 5.0)

Group-II intron (15):
TPR.G12329, TPR.G17327, TPR.G20955, TPR.G21709, TPR.G23497, TPR.G23569, TPR.G23864, TPR.G24819, TPR.G27611, TPR.G3054, TPR.G31537, TPR.G36679, TPR.G38736, TPR.G5844, TPR.G8384

Factor (1):
TPR.G31462

Factor (1):
TPR.G28900

Factor (2):
TPR.G26422, TPR.G15523

Factor (1):
TPR.G37328

Factor (1):
TPR.G13500

MapMan bin: RNA processing > organelle machinery > pre-mRNA splicing > plastidial RNA splicing
Identifier: 16.11.4.1
Parent bin: RNA processing > organelle machinery > pre-mRNA splicing
Child terms with annotated genes: RNA processing > organelle machinery > pre-mRNA splicing > plastidial RNA splicing > group-II intron splicing (15); RNA processing > organelle machinery > pre-mRNA splicing > plastidial RNA splicing > splicing factor (CFM2) (1); RNA processing > organelle machinery > pre-mRNA splicing > plastidial RNA splicing > splicing factor (CFM3) (1); RNA processing > organelle machinery > pre-mRNA splicing > plastidial RNA splicing > splicing factor (OTP51) (2); RNA processing > organelle machinery > pre-mRNA splicing > plastidial RNA splicing > splicing factor (OTP70) (1); RNA processing > organelle machinery > pre-mRNA splicing > plastidial RNA splicing > splicing factor (HPE1) (1)
